Methylglyoxal Metabolism in Nonomuraea maritima CGMCC 4 5681
Subsystem of EMBL GEMs Nonomuraea maritima CGMCC 4 5681, a genome-scale metabolic model of Nonomuraea maritima CGMCC 4 5681. It holds 5 reactions and 6 genes.
The model file names no subsystems; reactions are grouped by the subsystem or pathway that their identifiers have in BiGG, VMH, KEGG or MetaCyc, so a group may be only a fragment of its pathway.

1. Lacaldehyde reductase (R-propane-1,2-diol forming), EC 1.1.1.77
   H+ + D-Lactaldehyde + Nicotinamide adenine dinucleotide - reduced ⇌ (R)-Propane-1,2-diol + Nicotinamide adenine dinucleotide  (cytosol)

2. Methylglyoxal synthase, EC 4.2.3.3
   Dihydroxyacetone phosphate → Methylglyoxal + Phosphate  (cytosol)
   Genes: WP_090758541.1 (can also be spontaneous)

3. Aldose reductase (methylglyoxal), EC 1.1.1.-
   H+ + Methylglyoxal + Nicotinamide adenine dinucleotide phosphate - reduced → Acetol + Nicotinamide adenine dinucleotide phosphate  (cytosol)
   Genes: WP_090761106.1 or WP_090770950.1 or WP_090773552.1

4. Lactoylglutathione lyase, EC 4.4.1.5
   Reduced glutathione + Methylglyoxal → (R)-S-Lactoylglutathione  (cytosol)
   Genes: WP_090759187.1

5. Hydroxyacylglutathione hydrolase, EC 3.1.2.6
   H2O + (R)-S-Lactoylglutathione → Reduced glutathione + H+ + D-Lactate  (cytosol)
   Genes: WP_090761718.1

Genes: WP_090761106.1, WP_090770950.1, WP_090773552.1, WP_090761718.1, WP_090759187.1, WP_090758541.1